# Cell wall organisation > hemicellulose > arabinogalactan > biosynthesis > beta-1,3-arabinofuranosyltransferase (RAY)

Organism: Marchantia polymorpha
Source: MapMan bin assignment (PLAZA 5.0)

Genes assigned to this bin (1):
- Mapoly0059s0093

Identifier: 21.2.5.1.4
Parent bin: Cell wall organisation > hemicellulose > arabinogalactan > biosynthesis
